EMBL GEMs Paraliobacillus ryukyuensis Marseille P3391: Methylglyoxal Metabolism
Organism: Paraliobacillus ryukyuensis Marseille P3391
5 reactions and 5 genes.
The model file names no subsystems; reactions are grouped by the subsystem or pathway that their identifiers have in BiGG, VMH, KEGG or MetaCyc, so a group may be only a fragment of its pathway.

reaction | equation | compartment | EC | gene rule | PMID
GLYOX: Hydroxyacylglutathione hydrolase | H2O + (R)-S-Lactoylglutathione → Reduced glutathione + H+ + D-Lactate | cytosol | 3.1.2.6 | WP_079708508.1 | -
MGSA: Methylglyoxal synthase | Dihydroxyacetone phosphate → Methylglyoxal + Phosphate | cytosol | 4.2.3.3 | WP_079709684.1 or WP_079710828.1 (can also be spontaneous) | -
ALR2: Aldose reductase (methylglyoxal) | H+ + Methylglyoxal + NADPH → Acetol + NADP+ | cytosol | 1.1.1.- | WP_079708752.1 | -
LALDO2x: D-Lactaldehyde:NAD+ 1-oxidoreductase | H+ + Methylglyoxal + NADH → D-Lactaldehyde + NAD+ | cytosol | 1.1.1.79 | WP_079707975.1 | -
LALDO3: L-Lactaldehyde:NADP+ 1-oxidoreductase | H+ + Methylglyoxal + NADPH → L-Lactaldehyde + NADP+ | cytosol | 1.2.1.49 | - | -